A KEGG organism pathway
Organism: Stakelama saccharophila (Prokaryotes > Bacteria > Alphaproteobacteria > Stakelama)
Genes are placed on KEGG's reference pathway by orthology. The organism may not use every step.
Only part of this genome's gene assignments is listed here.

Genes:
- petA (RPR59_12295): ubiquinol-cytochrome c reductase iron-sulfur subunit [K00411; EC 7.1.1.8]

Name of this pathway: Efferocytosis - Stakelama saccharophila
KEGG pathway ssaa04148
Class: Cellular Processes > Transport and catabolism
